Polypeptide chain elongation in Confluentibacter flavum

Class: Protein biosynthesis. Proteins placed by automatic annotation (unreviewed entries).

Other members. Genes: efp (CSW08_14635, A0A2N3HGD9)
